Chorismate biosynthesis in Thiohalocapsa marina

Class: Metabolic intermediate biosynthesis. Proteins placed by automatic annotation (unreviewed entries).

Sub-pathway: chorismate from D-erythrose 4-phosphate and phosphoenolpyruvate
Step 1 of 7: 3-deoxy-7-phosphoheptulonate synthase (EC 2.5.1.54). Genes: aroG (F2Q65_15240, A0A5M8FFR3)
  D-erythrose 4-phosphate + phosphoenolpyruvate + H2O = 7-phospho-2-dehydro-3-deoxy-D-arabino-heptonate + phosphate [RHEA:14717]
Step 2 of 7: 3-dehydroquinate synthase (EC 4.2.3.4). Genes: aroB (F2Q65_08560, A0A5M8FNE4)
  7-phospho-2-dehydro-3-deoxy-D-arabino-heptonate = 3-dehydroquinate + phosphate [RHEA:21968]
Step 3 of 7: 3-dehydroquinate dehydratase (EC 4.2.1.10). Genes: aroQ (F2Q65_06110, A0A5M8FNJ3)
  3-dehydroquinate = 3-dehydroshikimate + H2O [RHEA:21096]
Step 4 of 7: shikimate dehydrogenase (NADP(+)) (EC 1.1.1.25). Genes: aroE (F2Q65_17045, A0A5M8FE25)
  shikimate + NADP(+) = 3-dehydroshikimate + NADPH + H(+) [RHEA:17737]
Step 5 of 7: shikimate kinase (EC 2.7.1.71). Genes: aroK (F2Q65_08555, A0A5M8FL90)
  shikimate + ATP = 3-phosphoshikimate + ADP + H(+) [RHEA:13121]
Step 6 of 7: 3-phosphoshikimate 1-carboxyvinyltransferase (EC 2.5.1.19). Genes: aroA (F2Q65_03825, A0A5M8FTH7)
  3-phosphoshikimate + phosphoenolpyruvate = 5-O-(1-carboxyvinyl)-3-phosphoshikimate + phosphate [RHEA:21256]
Step 7 of 7: chorismate synthase (EC 4.2.3.5). Genes: aroC (F2Q65_16830, A0A5M8FKM7)
  5-O-(1-carboxyvinyl)-3-phosphoshikimate = chorismate + phosphate [RHEA:21020]
